AGORA2 Parabacteroides distasonis ERR1022281: Purine synthesis
Organism: Parabacteroides distasonis ERR1022281
12 reactions and 11 genes.
Reactions are grouped by the subsystem they have in other AGORA2 strains.

1. adenylsuccinate lyase (ADSL1r), EC 4.3.2.2
   N6-(1,2-Dicarboxyethyl)-AMP <-> AMP + Fumarate  (cytoplasm)
   Genes: ERR1022281.contigs.RAST.CDS.2205

2. adenylosuccinate lyase (ADSL2r), EC 4.3.2.2
   (S)-2-[5-Amino-1-(5-phospho-D-ribosyl)imidazole-4-carboxamido]succinate <-> 5-Amino-1-(5-Phospho-D-ribosyl)imidazole-4-carboxamide + Fumarate  (cytoplasm)
   Genes: ERR1022281.contigs.RAST.CDS.2205

3. Phosphoribosylaminoimidazolecarboxamide Formyltransferase (AICART), EC 2.1.2.3
   10-Formyltetrahydrofolate + 5-Amino-1-(5-Phospho-D-ribosyl)imidazole-4-carboxamide <-> 5-Formamido-1-(5-phospho-D-ribosyl)imidazole-4-carboxamide + 5,6,7,8-Tetrahydrofolate  (cytoplasm)
   Genes: ERR1022281.contigs.RAST.CDS.3814 and ERR1022281.contigs.RAST.CDS.3814

4. IMP Cyclohydrolase (IMPC), EC 2.1.2.3, 3.5.4.10
   H2O + IMP <-> 5-Formamido-1-(5-phospho-D-ribosyl)imidazole-4-carboxamide  (cytoplasm)
   Genes: ERR1022281.contigs.RAST.CDS.3814 and ERR1022281.contigs.RAST.CDS.3814

5. Glutamine Phosphoribosyldiphosphate Amidotransferase (GLUPRT), EC 2.4.2.14
   L-glutamine + H2O + 5-Phospho-alpha-D-ribose 1-diphosphate -> L-glutamate + Diphosphate + 5-Phospho-beta-D-ribosylamine  (cytoplasm)
   Genes: ERR1022281.contigs.RAST.CDS.1825 or ERR1022281.contigs.RAST.CDS.180

6. phosphoribosylglycinamide synthetase (PRAGS), EC 6.3.4.13
   ATP + Glycine + 5-Phospho-beta-D-ribosylamine -> ADP + N1-(5-Phospho-D-ribosyl)glycinamide + H+ + phosphate  (cytoplasm)
   Genes: ERR1022281.contigs.RAST.CDS.1698

7. phosphoribosylglycinamide formyltransferase, irreversible (GARFTi), EC 2.1.2.2
   10-Formyltetrahydrofolate + N1-(5-Phospho-D-ribosyl)glycinamide -> N2-Formyl-N1-(5-phospho-D-ribosyl)glycinamide + H+ + 5,6,7,8-Tetrahydrofolate  (cytoplasm)
   Genes: ERR1022281.contigs.RAST.CDS.3183

8. Phosphoribosylformylglycinamidine Synthase (PRFGS), EC 6.3.5.3
   ATP + N2-Formyl-N1-(5-phospho-D-ribosyl)glycinamide + L-glutamine + H2O -> ADP + 2-(Formamido)-N1-(5-phospho-D-ribosyl)acetamidine + L-glutamate + H+ + phosphate  (cytoplasm)
   Genes: unknown gene and ERR1022281.contigs.RAST.CDS.2815 and ERR1022281.contigs.RAST.CDS.2815

9. phosphoribosylaminoimidazole synthase (PRAIS), EC 6.3.3.1
   ATP + 2-(Formamido)-N1-(5-phospho-D-ribosyl)acetamidine -> ADP + 5-amino-1-(5-phospho-D-ribosyl)imidazole + 2 H+ + phosphate  (cytoplasm)
   Genes: ERR1022281.contigs.RAST.CDS.295

10. Phosphoribosylaminoimidazole carboxylase (AIRC4), EC 4.1.1.21
   5-amino-1-(5-phospho-D-ribosyl)imidazole + ATP + Bicarbonate -> 5-amino-1-(5-phospho-D-ribosyl)imidazole-4-carboxylate + ADP + H+ + phosphate  (cytoplasm)
   Genes: ERR1022281.contigs.RAST.CDS.51 and unknown gene

11. phosphoribosylaminoimidazolesuccinocarboxamide synthase (PRASCSi), EC 6.3.2.6
   5-amino-1-(5-phospho-D-ribosyl)imidazole-4-carboxylate + L-aspartate + ATP -> (S)-2-[5-Amino-1-(5-phospho-D-ribosyl)imidazole-4-carboxamido]succinate + ADP + H+ + phosphate  (cytoplasm)
   Genes: ERR1022281.contigs.RAST.CDS.3914

12. GAR transformylase-T (GART), EC 2.1.2.-
   ATP + Formate + N1-(5-Phospho-D-ribosyl)glycinamide -> ADP + N2-Formyl-N1-(5-phospho-D-ribosyl)glycinamide + H+ + phosphate  (cytoplasm)
   Genes: ERR1022281.contigs.RAST.CDS.4128